Organism: Cryptosporidium meleagridis. Proteins placed by automatic annotation (unreviewed entries).

Sub-pathway: L-homocysteine from S-adenosyl-L-homocysteine
Step 1 of 1: adenosylhomocysteinase (EC 3.13.2.1). Genes: CmeUKMEL1_08525 (A0A2P4Z0P9)
  S-adenosyl-L-homocysteine + H2O = L-homocysteine + adenosine [RHEA:21708]

Pathway: L-homocysteine biosynthesis (amino-acid biosynthesis) in Cryptosporidium meleagridis.
